MapMan bin: Lipid metabolism > glycerolipid biosynthesis > phosphatidylethanolamine > mitochondrial phosphatidylserine decarboxylation pathway > phosphatidylserine decarboxylase
Species: Spirodela polyrhiza
Database: MapMan bin assignment (PLAZA 5.0)
Identifier: 5.2.4.3.3
Parent bin: Lipid metabolism > glycerolipid biosynthesis > phosphatidylethanolamine > mitochondrial phosphatidylserine decarboxylation pathway

Genes assigned to this bin (1):
- Spipo11G0033700
